Organism: Prasinoderma coloniale
Source: MapMan bin assignment (PLAZA 5.0)

Genes assigned to this bin (2):
- PRCOL_00002400
- PRCOL_00002619

MapMan bin: Vesicle trafficking > post-Golgi trafficking > coat protein recruiting > ARF-GTPase guanyl-nucleotide exchange > ARF-GEF factor (BIG)
Identifier: 22.3.2.2.2
Parent bin: Vesicle trafficking > post-Golgi trafficking > coat protein recruiting > ARF-GTPase guanyl-nucleotide exchange
